Organism: Roseovarius litoreus. Proteins placed by automatic annotation (unreviewed entries).

Sub-pathway: dTMP from thymine
Step 1 of 2: thymidine phosphorylase (EC 2.4.2.4); pyrimidine-nucleoside phosphorylase (EC 2.4.2.2). Genes: deoA (SAMN05443432_104293, A0A1M7FR61)
  thymidine + phosphate = 2-deoxy-alpha-D-ribose 1-phosphate + thymine [RHEA:16037]

Pathway: dTMP biosynthesis via salvage pathway (pyrimidine metabolism) in Roseovarius litoreus.
